Cysteine and methionine metabolism - Spiroplasma chrysopicola
KEGG pathway scr00270
Organism: Spiroplasma chrysopicola (Prokaryotes > Bacteria > Mycoplasmatota > Spiroplasma)
Derived from the reference map by orthology, which does not show that the pathway is active here.
Class: Metabolism > Amino acid metabolism

## Methionine degradation (module M00035, partly present)
1. L-Methionine => S-Adenosyl-L-methionine. Orthophosphate + Diphosphate + S-Adenosyl-L-methionine <=> ATP + L-Methionine + H2O (R00177, EC 2.5.1.6). Catalysed by S-adenosylmethionine synthetase: metK (SCHRY_v1c01040).
2. S-Adenosyl-L-methionine => S-Adenosyl-L-homocysteine. S-Adenosyl-L-methionine + DNA cytosine <=> S-Adenosyl-L-homocysteine + 5-Methylcytosine in DNA (R04858, EC 2.1.1.37). Catalysed by DNA (cytosine-5)-methyltransferase 1: dcm1 (SCHRY_v1c00530), dcm2 (SCHRY_v1c09340).
3. S-Adenosyl-L-homocysteine => L-Homocysteine. Reaction R00192. No gene is listed for this step.
4. L-Serine + L-Homocysteine => L-Cystathionine. Reaction R01290. No gene is listed for this step.

## Further reactions
5'-Methylthioadenosine => 5-Methylthio-D-ribose. 5'-Methylthioadenosine + H2O <=> Adenine + 5-Methylthio-D-ribose (R01401, EC 3.2.2.9). Catalysed by adenosylhomocysteine nucleosidase: mtn (SCHRY_v1c05140).
L-Cystathionine => L-Homocysteine. L-Cystathionine + H2O <=> L-Homocysteine + Ammonia + Pyruvate (R01286, EC 4.4.1.13). Catalysed by cysteine-S-conjugate beta-lyase: patB (SCHRY_v1c05390).
S-Adenosyl-L-homocysteine => S-Ribosyl-L-homocysteine. S-Adenosyl-L-homocysteine + H2O <=> S-Ribosyl-L-homocysteine + Adenine (R00194, EC 3.2.2.9). Catalysed by adenosylhomocysteine nucleosidase: mtn.
L-Cysteine <=> Pyruvate. L-Cysteine + H2O <=> Hydrogen sulfide + Pyruvate + Ammonia (R00782, EC 4.4.1.13). Catalysed by cysteine-S-conjugate beta-lyase: patB.
Mercaptopyruvate => 3-Mercaptolactate. 3-Mercaptolactate + NAD+ <=> Mercaptopyruvate + NADH + H+ (R03104, EC 1.1.1.27). Catalysed by L-lactate dehydrogenase: ldh (SCHRY_v1c03800).
L-Cystine => Thiocysteine. L-Cystine + H2O <=> Pyruvate + Ammonia + Thiocysteine (R02408, EC 4.4.1.13). Catalysed by cysteine-S-conjugate beta-lyase: patB.
